Hormone signaling, transport, and metabolism

Organism: Cicer arietinum
Source: Plant Reactome R-CAR-2744341

Inferred computationally, by protein orthology, from the curated rice pathway; names of forms and residue numbers follow that pathway's proteins.

Parent pathway: Metabolism and regulation
Contains the pathways:
- Strigolactone biosynthesis (followed by: Strigolactone signaling)
- Strigolactone signaling
- IAA biosynthesis I
- IAA biosynthesis II
- IAA biosynthesis VI (via indole-3-acetamide)
- Brassinosteroid biosynthesis II
- Trans-zeatin biosynthesis
- Cytokinins 7-N-glucoside biosynthesis
- Cytokinins 9-N-glucoside biosynthesis
- Cytokinins-O-glucoside biosynthesis
- Jasmonic acid biosynthesis
- Jasmonic acid signaling
- GA12 biosynthesis
- Gibberellin biosynthesis I (non C-3, non C-13 hydroxylation)
- Gibberellin biosynthesis II (early C-3 hydroxylation)
- Gibberellin biosynthesis III (early C-13 hydroxylation)
- ABA biosynthesis and mediated signaling
- Abscisic acid homeostasis
- Ethylene biosynthesis and signaling
- Brassinosteroid signaling
- Gibberellin signaling
- Salicylic acid signaling
- Auxin signalling
- Auxin transport

Members (sub-pathways included) (274): Ca_00010, Ca_00112, Ca_00147, Ca_00148, Ca_00326, Ca_00347, Ca_00374, Ca_00467, Ca_00503, Ca_00677, Ca_00727, Ca_00728, Ca_00730, Ca_00906, Ca_00943, Ca_01035, Ca_01052, Ca_01125, Ca_01301, Ca_01442, Ca_01470, Ca_01647, Ca_01754, Ca_01909, Ca_01950, Ca_02075, Ca_02120, Ca_02248, Ca_02250, Ca_02325, Ca_02468, Ca_02469, Ca_02541, Ca_02652, Ca_02739, Ca_02760, Ca_02769, Ca_02770, Ca_02782, Ca_02899, Ca_02934, Ca_02935, Ca_02979, Ca_03068, Ca_03093, Ca_03110, Ca_03128, Ca_03133, Ca_03151, Ca_03169, Ca_03207, Ca_03399, Ca_03419, Ca_03430, Ca_03558, Ca_03562, Ca_03648, Ca_03678, Ca_03693, Ca_03719, Ca_03756, Ca_03800, Ca_03902, Ca_04020, Ca_04068, Ca_04233, Ca_04312, Ca_04423, Ca_04603, Ca_04604, Ca_04963, Ca_05025, Ca_05042, Ca_05046, Ca_05083, Ca_05257, Ca_05261, Ca_05292, Ca_05681, Ca_05780, Ca_05876, Ca_05885, Ca_05895, Ca_05931, Ca_05956, Ca_05981, Ca_06168, Ca_06291, Ca_06352, Ca_06390, Ca_06494, Ca_06626, Ca_06787, Ca_06791, Ca_06792, Ca_06796, Ca_07094, Ca_07158, Ca_07299, Ca_07341, Ca_07346, Ca_07437, Ca_07464, Ca_07534, Ca_07552, Ca_07553, Ca_07554, Ca_07556, Ca_07557, Ca_07558, Ca_07700, Ca_07717, Ca_07754, Ca_07967, Ca_08044, Ca_08045, Ca_08124, Ca_08305, Ca_08566, Ca_08700, Ca_08738, Ca_08777, Ca_08910, Ca_08912, Ca_09033, Ca_09043, Ca_09131, Ca_09155, Ca_09244, Ca_09367, Ca_09395, Ca_09505, Ca_09628, Ca_09826, Ca_09906, Ca_09908, Ca_09918, Ca_09951, Ca_09997, Ca_10104, Ca_10136, Ca_10236, Ca_10249, Ca_10259, Ca_10261, Ca_10301, Ca_10312, Ca_10344, Ca_10431, Ca_10468, Ca_10469, Ca_10470, Ca_10471, Ca_10472, Ca_10538, Ca_10684, Ca_10748, Ca_11234, Ca_11514, Ca_11527, Ca_11582, Ca_11696, Ca_11697, Ca_11698, Ca_11932, Ca_12071, Ca_12081, Ca_12139, Ca_12219, Ca_12221, Ca_12273, Ca_12290, Ca_12344, Ca_12352, Ca_12512, Ca_12647, Ca_12660, Ca_12689, Ca_12775, Ca_12924, Ca_12925, Ca_12966, Ca_13082, Ca_13083, Ca_13295, Ca_13409, Ca_13524, Ca_14202, Ca_14279, Ca_14553, Ca_14555, Ca_14886, Ca_15089, Ca_15127, Ca_15169, Ca_15200, Ca_15230, Ca_15432, Ca_15531, Ca_15548, Ca_15672, Ca_15697, Ca_15757, Ca_15856, Ca_15857, Ca_16044, Ca_16157, Ca_16539, Ca_16561, Ca_16804, Ca_16811, Ca_16946, Ca_16983, Ca_17124, Ca_17136, Ca_17522, Ca_17595, Ca_17755, Ca_17799, Ca_17872, Ca_17888, Ca_18144, Ca_18371, Ca_18541, Ca_18564, Ca_18595, Ca_18688, Ca_18774, Ca_18906, Ca_18908, Ca_19081, Ca_19082, Ca_19166, Ca_19216, Ca_19269, Ca_19289, Ca_19302, Ca_19449, Ca_19450, Ca_19481, Ca_19538, Ca_19814, Ca_20684, Ca_20826, Ca_20858, Ca_21092, Ca_21252, Ca_21255, Ca_21256, Ca_21299, Ca_21367, Ca_21576, Ca_21676, Ca_22026, Ca_22171, Ca_22312, Ca_23059, Ca_23170, Ca_23668, Ca_23745, Ca_23764, Ca_23936, Ca_24129, Ca_24170, Ca_24171, Ca_24554, Ca_24655, Ca_24738, Ca_25397, Ca_25800, Ca_26121, Ca_26218, Ca_27103, Ca_27868